Organism: Pseudoclavibacter chungangensis. Proteins placed by automatic annotation (unreviewed entries).

Sub-pathway: pyridoxal 5'-phosphate from pyridoxal
Step 1 of 1: pyridoxal kinase (EC 2.7.1.35). Genes: pdxY (F8O01_03840, A0A7J5C1V1)
  pyridoxal + ATP = pyridoxal 5'-phosphate + ADP + H(+) [RHEA:10224]

Pathway: pyridoxal 5'-phosphate salvage (cofactor metabolism) in Pseudoclavibacter chungangensis.
